L-phenylalanine degradation in Lynx pardinus

Class: Amino-acid degradation. Proteins placed by automatic annotation (unreviewed entries).

Sub-pathway: acetoacetate and fumarate from L-phenylalanine
Step 1 of 6: phenylalanine 4-monooxygenase (EC 1.14.16.1). Genes: LYPA_23C009319 (A0A485P1R0)
  (6R)-L-erythro-5,6,7,8-tetrahydrobiopterin + L-phenylalanine + O2 = (4aS,6R)-4a-hydroxy-L-erythro-5,6,7,8-tetrahydrobiopterin + L-tyrosine [RHEA:20273]
Step 2 of 6: tyrosine transaminase (EC 2.6.1.5); aromatic-amino-acid transaminase (EC 2.6.1.57). Genes: LYPA_23C011756 (A0A485N170)
  L-tyrosine + 2-oxoglutarate = 3-(4-hydroxyphenyl)pyruvate + L-glutamate [RHEA:15093]
Step 4 of 6: homogentisate 1,2-dioxygenase (EC 1.13.11.5). Genes: LYPA_23C016134 (A0A485NZM0)
  homogentisate + O2 = 4-maleylacetoacetate + H(+) [RHEA:15449]
Step 5 of 6: maleylacetoacetate isomerase (EC 5.2.1.2); glutathione transferase (EC 2.5.1.18). Genes: LYPA_23C021135 (A0A485MJM1)
  4-maleylacetoacetate = 4-fumarylacetoacetate [RHEA:14817]
  RX + glutathione = an S-substituted glutathione + a halide anion + H(+) [RHEA:16437]
Step 6 of 6: fumarylacetoacetase (EC 3.7.1.2). Genes: LYPA_23C017903 (A0A485PR35)
  4-fumarylacetoacetate + H2O = acetoacetate + fumarate + H(+) [RHEA:10244]
